# Nicotinate and nicotinamide metabolism - Thermofilum pendens
KEGG pathway tpe00760
Organism: Thermofilum pendens (Prokaryotes > Archaea > Thermoproteota > Thermofilum)
Genes are placed on KEGG's reference pathway by orthology. The organism may not use every step.
Class: Metabolism > Metabolism of cofactors and vitamins

Reactions
  Quinolinate => Nicotinate D-ribonucleotide. Nicotinate D-ribonucleotide + Diphosphate + CO2 <=> Quinolinate + 5-Phospho-alpha-D-ribose 1-diphosphate (R03348, EC 2.4.2.19). Catalysed by nicotinate-nucleotide pyrophosphorylase (carboxylating): Tpen_1314.
  Nicotinate D-ribonucleotide <=> Deamino-NAD+. ATP + Nicotinate D-ribonucleotide <=> Diphosphate + Deamino-NAD+ (R03005, EC 2.7.7.1). Catalysed by nicotinamide-nucleotide adenylyltransferase: Tpen_0898, Tpen_0576.
  Deamino-NAD+ => NAD+. ATP + Deamino-NAD+ + Ammonia <=> AMP + Diphosphate + NAD+ (R00189, EC 6.3.1.5). Catalysed by NAD+ synthase: Tpen_1044, Tpen_1444.
  Nicotinate D-ribonucleotide <=> Nicotinate. Nicotinate D-ribonucleotide + Diphosphate + ADP + Orthophosphate <=> Nicotinate + 5-Phospho-alpha-D-ribose 1-diphosphate + ATP + H2O + H+ (R01724, EC 6.3.4.21). Catalysed by nicotinate phosphoribosyltransferase: Tpen_0859.
  Nicotinate D-ribonucleotide => Nicotinate D-ribonucleoside. Nicotinate D-ribonucleotide + H2O <=> Nicotinate D-ribonucleoside + Orthophosphate (R03346, EC 3.1.3.5). Catalysed by 5'/3'-nucleotidase: Tpen_1004, Tpen_0142.
  Nicotinamide D-ribonucleotide <=> NAD+. ATP + Nicotinamide D-ribonucleotide <=> Diphosphate + NAD+ (R00137, EC 2.7.7.1). Catalysed by nicotinamide-nucleotide adenylyltransferase: Tpen_0898, Tpen_0576.
  NAD+ => NADP+. ATP + NAD+ <=> ADP + NADP+ (R00104, EC 2.7.1.23). Catalysed by NAD+ kinase: Tpen_0523.
  Nicotinamide D-ribonucleotide => Nicotinamide-beta-riboside. Nicotinamide D-ribonucleotide + H2O <=> Nicotinamide-beta-riboside + Orthophosphate (R02323, EC 3.1.3.5). Catalysed by 5'/3'-nucleotidase: Tpen_1004, Tpen_0142.
